Pathway: beta-Lactam resistance - Proteus columbae
KEGG pathway pcol01501
Organism: Proteus columbae (Prokaryotes > Bacteria > Enterobacteria > Proteus)
Derived from the reference map by orthology, which does not show that the pathway is active here.
Only part of this genome's gene assignments is listed here.
Class: Human Diseases > Drug resistance: antimicrobial

[Interactions and regulation (reference wiring, genes placed by orthology)]
F1325_06130 [ompF] activates beta-Lactam antibiotics.
beta-Lactam antibiotics inhibits mrcA, F1325_04930 [mrdA], ftsI and the complex of F1325_03580 [acrB] + F1325_03585 [acrA] + tolC.
beta-Lactam antibiotics indirectly activates ampG and oppA group (oppA, oppB, oppC, F1325_08770 [oppA], F1325_10515 [oppA], F1325_10495 [oppD], F1325_10490 [oppF]).
oppA group indirectly activates nagZ.
ampG indirectly activates nagZ.
bla inhibits beta-Lactam antibiotics.

[Genes]
nagZ (F1325_07665): beta-N-acetylhexosaminidase [K01207; EC 3.2.1.52]
F1325_03585: efflux RND transporter periplasmic adaptor subunit [K03585]
ftsI (F1325_13765): peptidoglycan glycosyltransferase FtsI [K03587; EC 3.4.16.4]
mrcA (F1325_18670): peptidoglycan glycosyltransferase/peptidoglycan DD-transpeptidase MrcA [K05366; EC 2.4.99.28, 3.4.16.4]
F1325_04930: peptidoglycan DD-transpeptidase MrdA [K05515; EC 3.4.16.4]
ampG (F1325_03475): muropeptide MFS transporter AmpG [K08218]
F1325_06130: porin [K09476]
F1325_10490: ABC transporter ATP-binding protein [K10823]
tolC (F1325_15180): outer membrane channel protein TolC [K12340]
F1325_08770: peptide ABC transporter substrate-binding protein [K15580]
oppA (F1325_10510): oligopeptide ABC transporter substrate-binding protein OppA [K15580]
F1325_10515: oligopeptide ABC transporter substrate-binding protein OppA [K15580]
oppB (F1325_10505): oligopeptide ABC transporter permease OppB [K15581]
oppC (F1325_10500): oligopeptide ABC transporter permease OppC [K15582]
F1325_10495: ABC transporter ATP-binding protein [K15583]
bla (F1325_10305): class A beta-lactamase [K17836; EC 3.5.2.6]
F1325_03580: efflux RND transporter permease subunit [K18138]
F1325_01850: RNA ligase RtcB family protein [K18148]
